Organism: Mycobacterium leprae TN, genome GCF_000195855.1 (Actinomycetota); 21 of 26 orthologous groups of one pathway present.

- AlaS, Alanyl-tRNA synthetase (COG0013; EC 6.1.1.7): ML_RS02550 (WP_010907761.1, 908 aa)
  tRNA(Ala) + L-alanine + ATP = L-alanyl-tRNA(Ala) + AMP + diphosphate
- ArgS, Arginyl-tRNA synthetase (COG0018; EC 6.1.1.19): ML_RS05625 (WP_010908145.1, 550 aa)
  tRNA(Arg) + L-arginine + ATP = L-arginyl-tRNA(Arg) + AMP + diphosphate
- AspS, Aspartyl-tRNA synthetase (COG0173; EC 6.1.1.12): ML_RS02480 (WP_162618225.1, 591 aa)
  tRNA(Asp) + L-aspartate + ATP = L-aspartyl-tRNA(Asp) + AMP + diphosphate
- CysS, Cysteinyl-tRNA synthetase (COG0215; EC 6.1.1.16): ML_RS01630 (WP_010907674.1, 473 aa), ML_RS06550 (WP_041323832.1, 415 aa)
  tRNA(Cys) + L-cysteine + ATP = L-cysteinyl-tRNA(Cys) + AMP + diphosphate
- GatA, Asp-tRNAAsn/Glu-tRNAGln amidotransferase A subunit or related amidase (COG0154; EC 6.3.5.7): ML_RS08070 (WP_010908420.1, 468 aa), ML_RS08665 (WP_162618333.1, 493 aa)
  L-glutamyl-tRNA(Gln) + L-glutamine + ATP + H2O = L-glutaminyl-tRNA(Gln) + L-glutamate + ADP + phosphate + H(+)
- GatB, Asp-tRNAAsn/Glu-tRNAGln amidotransferase B subunit (COG0064): ML_RS08655 (WP_010908490.1, 509 aa)
- GatC, Asp-tRNAAsn/Glu-tRNAGln amidotransferase C subunit (COG0721): ML_RS08670 (WP_010908493.1, 99 aa)
- GRS1, Glycyl-tRNA synthetase (COG0423; EC 6.1.1.14): ML_RS04165 (WP_010907951.1, 463 aa)
  tRNA(Gly) + glycine + ATP = glycyl-tRNA(Gly) + AMP + diphosphate
- HisS, Histidyl-tRNA synthetase (COG0124; EC 6.1.1.21): ML_RS02435 (WP_010907757.1, 427 aa)
  tRNA(His) + L-histidine + ATP = L-histidyl-tRNA(His) + AMP + diphosphate + H(+)
- IleS, Isoleucyl-tRNA synthetase (COG0060; EC 6.1.1.5): ML_RS06020 (WP_010908192.1, 1059 aa)
  tRNA(Ile) + L-isoleucine + ATP = L-isoleucyl-tRNA(Ile) + AMP + diphosphate
- LeuS, Leucyl-tRNA synthetase (COG0495; EC 6.1.1.4): ML_RS00160 (WP_231846822.1, 950 aa)
  tRNA(Leu) + L-leucine + ATP = L-leucyl-tRNA(Leu) + AMP + diphosphate
- LysU, Lysyl-tRNA synthetase (class II) (COG1190; EC 6.1.1.6): ML_RS01175 (WP_010907617.1, 507 aa), ML_RS07045 (WP_081439395.1, 1108 aa)
  tRNA(Lys) + L-lysine + ATP = L-lysyl-tRNA(Lys) + AMP + diphosphate
- MetG, Methionyl-tRNA synthetase (COG0143; EC 6.1.1.10): ML_RS01200 (WP_010907621.1, 537 aa)
  tRNA(Met) + L-methionine + ATP = L-methionyl-tRNA(Met) + AMP + diphosphate
- PheS, Phenylalanyl-tRNA synthetase alpha subunit (COG0016; EC 6.1.1.20): ML_RS07080 (WP_010908318.1, 350 aa)
  tRNA(Phe) + L-phenylalanine + ATP = L-phenylalanyl-tRNA(Phe) + AMP + diphosphate + H(+)
- PheT, Phenylalanyl-tRNA synthetase beta subunit (COG0072; EC 6.1.1.20): ML_RS07085 (WP_041322770.1, 835 aa)
  tRNA(Phe) + L-phenylalanine + ATP = L-phenylalanyl-tRNA(Phe) + AMP + diphosphate + H(+)
- ProS, Prolyl-tRNA synthetase (COG0442; EC 6.1.1.15): ML_RS07850 (WP_010908400.1, 480 aa)
  tRNA(Pro) + L-proline + ATP = L-prolyl-tRNA(Pro) + AMP + diphosphate
- SerS, Seryl-tRNA synthetase (COG0172; EC 6.1.1.11): ML_RS00390 (WP_010907511.1, 417 aa)
  (1) tRNA(Ser) + L-serine + ATP = L-seryl-tRNA(Ser) + AMP + diphosphate + H(+). (2) tRNA(Sec) + L-serine + ATP = L-seryl-tRNA(Sec) + AMP + diphosphate + H(+)
- TrpS, Tryptophanyl-tRNA synthetase (COG0180; EC 6.1.1.2): ML_RS03470 (WP_010907876.1, 343 aa)
  tRNA(Trp) + L-tryptophan + ATP = L-tryptophyl-tRNA(Trp) + AMP + diphosphate + H(+)
- TyrS, Tyrosyl-tRNA synthetase (COG0162; EC 6.1.1.1): ML_RS06815 (WP_010908287.1, 426 aa)
  tRNA(Tyr) + L-tyrosine + ATP = L-tyrosyl-tRNA(Tyr) + AMP + diphosphate + H(+)
- ThrS, Threonyl-tRNA synthetase (COG0441; EC 6.1.1.3): ML_RS02250 (WP_010907734.1, 702 aa)
  tRNA(Thr) + L-threonine + ATP = L-threonyl-tRNA(Thr) + AMP + diphosphate + H(+)
- ValS, Valyl-tRNA synthetase (COG0525; EC 6.1.1.9): ML_RS07445 (WP_010908358.1, 886 aa)
  tRNA(Val) + L-valine + ATP = L-valyl-tRNA(Val) + AMP + diphosphate
Not found in this genome: AsnS (COG0017), GlyS (COG0751), GlyQ (COG0752), LysS (COG1384), SepRS (COG2024)

Pathway or system: Aminoacyl-tRNA synthetases.
